Heme O biosynthesis in Kocuria subflava

Class: Porphyrin-containing compound metabolism. Proteins placed by automatic annotation (unreviewed entries).

Sub-pathway: heme O from protoheme
Step 1 of 1: heme o synthase (EC 2.5.1.141). Genes: ctaB (GTW58_02415, A0A846TPS4)
  heme b + (2E,6E)-farnesyl diphosphate + H2O = Fe(II)-heme o + diphosphate [RHEA:28070]
